One subsystem of EMBL GEMs Pseudorhodobacter aquimaris KCTC 23043, a genome-scale metabolic model of Pseudorhodobacter aquimaris KCTC 23043: 6 reactions and 5 genes.
The model file names no subsystems; reactions are grouped by the subsystem or pathway that their identifiers have in BiGG, VMH, KEGG or MetaCyc, so a group may be only a fragment of its pathway.

- 4-Hydroxybenzoate + H+ + Nicotinamide adenine dinucleotide phosphate - reduced + O2 → H2O + Nicotinamide adenine dinucleotide phosphate + 3,4-Dihydroxybenzoate in the cytosol. 4 hydroxybenzoate NADPHoxygen oxidoreductase  3 hydroxylating (EC 1.14.13.33), no gene assigned.
- O2 + 3,4-Dihydroxybenzoate → 2 H+ + Cis,cis-Butadiene-1,2,4-tricarboxylate in the cytosol. Protocatechuate 3 4 dioxygenase (EC 1.13.11.3), no gene assigned.
- H+ + Cis,cis-Butadiene-1,2,4-tricarboxylate → 4-Carboxymuconolactone in the cytosol. MUCCY kt (EC 5.5.1.2), no gene assigned.
- H+ + 4-Carboxymuconolactone → CO2 + 5-Oxo-4,5-dihydrofuran-2-acetate in the cytosol. 4CMLCL kt (EC 4.1.1.44), encoded by WP_050528659.1.
- H2O + 5-Oxo-4,5-dihydrofuran-2-acetate → H+ + 3-Oxoadipate in the cytosol. 3-oxoadipate enol-lactone hydrolase (EC 3.1.1.24), encoded by WP_050526790.1 or WP_050526816.1.
- Succinyl-CoA + 3-Oxoadipate → 3-Oxoadipyl-CoA + Succinate in the cytosol. 3-oxoadipate CoA-transferase (EC 2.8.3.6), encoded by WP_050525786.1 and WP_050525787.1.

Genes: WP_050525786.1, WP_050525787.1, WP_050528659.1, WP_050526790.1, WP_050526816.1

Subsystem: Aromatic Compounds Degradation, B Ketoadipate pathway